Clusters of the STRING functional association network
Organism: Brachypodium distachyon

Mixed, incl. E3 ubiquitin-protein ligase RFI2, and RNA demethylase ALKBH9B/ALKBH10B-like: LOC100841736, LOC100838541, LOC100826714, LOC100839331, I1HLN6_BRADI, I1HNW7_BRADI
Mixed, incl. Transmembrane protein At4g13530-like, and Trihelix transcription factor ASIL1/2-like: A0A0Q3NX16, A0A2K2CZU0, A0A2K2D7J0, I1HGE7_BRADI, I1HMK6_BRADI, I1HU21_BRADI
Ovate protein family, and Sodium/solute symporter superfamily: A0A0Q3IQ15, LOC100829364, LOC100835807, A0A2K2CI55, I1IG04_BRADI
Mostly uncharacterized, incl. Protein of unknown function DUF868, plant, and Domain of unknown function DUF632: LOC100843319, A0A0Q3EGQ4, LOC100845849, A0A0Q3F722, LOC100843368, LOC100822650, LOC100821603, LOC100840864, A0A0Q3GTT0, LOC100840954, LOC104583946, LOC100837320, LOC100824389, LOC100830081, A0A2K2CRH0, LOC100821642, A0A2K2DNG1, I1GV95_BRADI, I1GW26_BRADI, I1GW35_BRADI, I1GXU8_BRADI, I1H9H2_BRADI, I1HA03_BRADI, I1HA57_BRADI, I1HAT1_BRADI, I1HDY5_BRADI, I1HE46_BRADI, I1HFK3_BRADI, I1HP22_BRADI, I1I4A7_BRADI, I1I4S3_BRADI, I1I595_BRADI, I1I886_BRADI, I1I9E9_BRADI, I1I9P9_BRADI, I1IF35_BRADI, I1IFB1_BRADI, I1ILT2_BRADI, I1IRM5_BRADI, I1IT51_BRADI, I1IVH4_BRADI, I1IVL4_BRADI, I1IY55_BRADI, I1IZA0_BRADI, I1J0K9_BRADI, I1J1X7_BRADI
Mostly uncharacterized, incl. Protein of unknown function DUF868, plant, and Domain of unknown function DUF632: LOC100843319, LOC100845849, A0A0Q3F722, LOC100843368, LOC100821603, LOC100840864, A0A0Q3GTT0, LOC100840954, LOC104583946, LOC100837320, LOC100830081, A0A2K2CRH0, LOC100821642, A0A2K2DNG1, I1GV95_BRADI, I1GW26_BRADI, I1GW35_BRADI, I1GXU8_BRADI, I1H9H2_BRADI, I1HA57_BRADI, I1HAT1_BRADI, I1HDY5_BRADI, I1HFK3_BRADI, I1HP22_BRADI, I1I4A7_BRADI, I1I4S3_BRADI, I1I595_BRADI, I1I9E9_BRADI, I1I9P9_BRADI, I1IF35_BRADI, I1IFB1_BRADI, I1ILT2_BRADI, I1IRM5_BRADI, I1IT51_BRADI, I1IVH4_BRADI, I1IVL4_BRADI, I1IY55_BRADI, I1IZA0_BRADI, I1J0K9_BRADI, I1J1X7_BRADI
Mostly uncharacterized, incl. Protein of unknown function DUF868, plant, and Domain of unknown function DUF632: LOC100843319, A0A0Q3F722, LOC100843368, LOC100821603, A0A0Q3GTT0, LOC104583946, LOC100837320, A0A2K2CRH0, LOC100821642, I1GV95_BRADI, I1GW26_BRADI, I1GXU8_BRADI, I1H9H2_BRADI, I1HAT1_BRADI, I1HFK3_BRADI, I1HP22_BRADI, I1I4A7_BRADI, I1I4S3_BRADI, I1I595_BRADI, I1I9E9_BRADI, I1I9P9_BRADI, I1IF35_BRADI, I1IFB1_BRADI, I1ILT2_BRADI, I1IT51_BRADI, I1IVH4_BRADI, I1IVL4_BRADI, I1IY55_BRADI, I1J0K9_BRADI
Mostly uncharacterized, incl. Protein of unknown function DUF868, plant, and Sterol catabolic process: A0A0Q3F722, LOC100843368, LOC100821603, A0A0Q3GTT0, LOC104583946, LOC100837320, A0A2K2CRH0, LOC100821642, I1GV95_BRADI, I1GW26_BRADI, I1GXU8_BRADI, I1H9H2_BRADI, I1HFK3_BRADI, I1I4S3_BRADI, I1I595_BRADI, I1I9E9_BRADI, I1IF35_BRADI, I1IFB1_BRADI, I1ILT2_BRADI, I1IT51_BRADI, I1IVH4_BRADI, I1IVL4_BRADI, I1IY55_BRADI
Mostly uncharacterized, incl. Sterol catabolic process, and Protein of unknown function DUF1635: A0A0Q3F722, LOC100843368, A0A0Q3GTT0, LOC100837320, A0A2K2CRH0, I1GW26_BRADI, I1H9H2_BRADI, I1HFK3_BRADI, I1I4S3_BRADI, I1I595_BRADI, I1IF35_BRADI, I1IT51_BRADI, I1IVL4_BRADI
Mixed, incl. Sterol catabolic process, and ABC transporters in lipid homeostasis: A0A0Q3F722, LOC100843368, A0A0Q3GTT0, A0A2K2CRH0, I1GW26_BRADI, I1HFK3_BRADI, I1IF35_BRADI
Mixed, incl. Protein of unknown function DUF1635, and Uncharacterized protein At1g76660-like: LOC100837320, I1H9H2_BRADI, I1I4S3_BRADI, I1I595_BRADI, I1IT51_BRADI, I1IVL4_BRADI
Mixed, incl. Domain of unknown function DUF668, and Protein of unknown function DUF868, plant: LOC104583946, I1GV95_BRADI, I1GXU8_BRADI, I1I9E9_BRADI, I1IFB1_BRADI, I1IVH4_BRADI
Mixed, incl. Plant pleckstrin homology-like region, and Zinc finger, CCHC-type superfamily: A0A2K2DNG1, I1GW35_BRADI, I1HA57_BRADI, I1HDY5_BRADI, I1IZA0_BRADI
Mostly uncharacterized, incl. Cellular response to molecule of bacterial origin, and Putative O-fucosyltransferase, plant: LOC100846665, LOC100822268, A0A0Q3F977, A0A0Q3FFW8, LOC100822220, LOC100830202, LOC100835374, LOC100842628, A0A0Q3HQ69, LOC100829512, A0A0Q3J7A6, LOC104583355, LOC100838956, LOC100827835, LOC100835390, LOC100845421, A0A0Q3MNH7, LOC100823164, A0A0Q3N3R9, LOC100845938, A0A2K2CHX6, A0A2K2CU25, LOC100822345, LOC104581868, I1GLP0_BRADI, I1GPX2_BRADI, I1GQB1_BRADI, I1GQL1_BRADI, I1GST4_BRADI, I1GTM9_BRADI, I1GZE0_BRADI, I1GZR7_BRADI, I1GZZ0_BRADI, I1H090_BRADI, I1H6B7_BRADI, I1H6I1_BRADI, I1H6J0_BRADI, I1HGD7_BRADI, I1HNP4_BRADI, I1HRD2_BRADI, I1HTX6_BRADI, I1HWH3_BRADI, I1HWN2_BRADI, I1HXY9_BRADI, I1I407_BRADI, I1I5E7_BRADI, I1I6C0_BRADI, I1I6D5_BRADI, I1IAM1_BRADI, I1IF78_BRADI, I1IHQ8_BRADI, I1ISR6_BRADI, I1IT15_BRADI, I1ITI9_BRADI, I1IUF5_BRADI, I1IVN8_BRADI, I1IY85_BRADI, I1J156_BRADI
Mostly uncharacterized, incl. Putative O-fucosyltransferase, plant, and Zinc finger protein 3-like: A0A0Q3F977, A0A0Q3FFW8, LOC100822220, LOC100830202, LOC100835374, LOC100842628, LOC100829512, A0A0Q3J7A6, LOC104583355, LOC100838956, LOC100827835, LOC100835390, LOC100845421, LOC100845938, A0A2K2CHX6, LOC100822345, I1GPX2_BRADI, I1GQB1_BRADI, I1GQL1_BRADI, I1GST4_BRADI, I1GTM9_BRADI, I1GZE0_BRADI, I1GZR7_BRADI, I1GZZ0_BRADI, I1H6B7_BRADI, I1H6I1_BRADI, I1H6J0_BRADI, I1HGD7_BRADI, I1HRD2_BRADI, I1HTX6_BRADI, I1HWH3_BRADI, I1I5E7_BRADI, I1I6C0_BRADI, I1I6D5_BRADI, I1IAM1_BRADI, I1IF78_BRADI, I1IHQ8_BRADI, I1ISR6_BRADI, I1ITI9_BRADI, I1IUF5_BRADI, I1IY85_BRADI, I1J156_BRADI
Mixed, incl. Protein of unknown function (DUF616), and Putative O-fucosyltransferase, plant: A0A0Q3FFW8, LOC100822220, LOC100835374, LOC100842628, LOC100827835, LOC100835390, LOC100845938, A0A2K2CHX6, LOC100822345, I1GPX2_BRADI, I1GTM9_BRADI, I1GZE0_BRADI, I1GZR7_BRADI, I1GZZ0_BRADI, I1H6I1_BRADI, I1HGD7_BRADI, I1HRD2_BRADI, I1HWH3_BRADI, I1I5E7_BRADI, I1I6C0_BRADI, I1IAM1_BRADI, I1ISR6_BRADI, I1ITI9_BRADI, I1IY85_BRADI
Mixed, incl. Protein of unknown function (DUF616), and Mlo family: LOC100822220, LOC100835374, LOC100842628, LOC100827835, LOC100845938, A0A2K2CHX6, LOC100822345, I1GTM9_BRADI, I1GZE0_BRADI, I1GZR7_BRADI, I1GZZ0_BRADI, I1H6I1_BRADI, I1HRD2_BRADI, I1HWH3_BRADI, I1I6C0_BRADI, I1IAM1_BRADI, I1ISR6_BRADI, I1ITI9_BRADI
Mixed, incl. ETO1-like, and Zinc finger protein GIS/GIS2/ZFP8: LOC100835374, LOC100827835, LOC100845938, I1GTM9_BRADI, I1GZR7_BRADI, I1GZZ0_BRADI, I1H6I1_BRADI, I1HRD2_BRADI, I1HWH3_BRADI, I1I6C0_BRADI
Mixed, incl. Regulation of epidermal cell division, and Protein of unknown function (DUF616): LOC100835374, LOC100845938, I1GTM9_BRADI, I1GZR7_BRADI, I1HWH3_BRADI
Mixed, incl. Zinc finger protein 3-like, and Protein of unknown function (DUF616): LOC100822220, LOC100842628, A0A2K2CHX6, LOC100822345, I1ISR6_BRADI
Mostly uncharacterized, incl. Calmodulin binding protein, central domain, and SH2 domain: A0A0Q3F977, LOC100830202, LOC100829512, A0A0Q3J7A6, LOC104583355, LOC100838956, LOC100845421, I1GQB1_BRADI, I1GQL1_BRADI, I1GST4_BRADI, I1H6B7_BRADI, I1H6J0_BRADI, I1HTX6_BRADI, I1I6D5_BRADI, I1IF78_BRADI, I1IHQ8_BRADI, I1IUF5_BRADI, I1J156_BRADI
Mixed, incl. Calmodulin binding protein, central domain, and Phytolongin: A0A0Q3F977, LOC100830202, A0A0Q3J7A6, LOC104583355, LOC100838956, I1GQL1_BRADI, I1H6B7_BRADI, I1I6D5_BRADI, I1IHQ8_BRADI, I1IUF5_BRADI, I1J156_BRADI
Mixed, incl. Phytolongin, and Uncharacterized membrane protein At1g16860-like: LOC100830202, LOC104583355, LOC100838956, I1IHQ8_BRADI, I1IUF5_BRADI, I1J156_BRADI
Mixed, incl. Salicylic acid biosynthetic process, and PB1 domain: A0A0Q3F977, A0A0Q3J7A6, I1GQL1_BRADI, I1H6B7_BRADI, I1I6D5_BRADI
Mixed, incl. Cellular response to molecule of bacterial origin, and Protein of unknown function (DUF1644): LOC100846665, A0A0Q3HQ69, A0A0Q3MNH7, LOC100823164, A0A0Q3N3R9, A0A2K2CU25, LOC104581868, I1GLP0_BRADI, I1H090_BRADI, I1HNP4_BRADI, I1HWN2_BRADI, I1HXY9_BRADI, I1I407_BRADI, I1IT15_BRADI, I1IVN8_BRADI
Mixed, incl. Protein of unknown function (DUF627), and Protein of unknown function (DUF1644): A0A0Q3MNH7, LOC104581868, I1HNP4_BRADI, I1IT15_BRADI, I1IVN8_BRADI
Mixed, incl. Cellular response to molecule of bacterial origin, and Stress enhanced protein 1/2, chloroplastic: LOC100846665, A0A0Q3HQ69, LOC100823164, A0A0Q3N3R9, A0A2K2CU25, I1HWN2_BRADI, I1I407_BRADI
Mixed, incl. ICln, and RIO-like kinase: A0A0Q3E3J8, LOC100833717, LOC100837280, LOC100826358, I1H7F5_BRADI, I1HAL2_BRADI, I1I3E7_BRADI
Mixed, incl. Repeating coiled region of VPS13, and Domain of unknown function (DUF4149): LOC100832085, LOC104583660, LOC100844740, LOC100822443, I1HKN3_BRADI, I1HWW8_BRADI, I1IXV9_BRADI
Mostly uncharacterized, incl. Pollen sperm cell differentiation, and WHIM1 domain: LOC100830867, LOC100845014, A0A0Q3F0F4, LOC100841541, LOC100837501, LOC100834401, LOC100827572, LOC100827209, LOC100830980, LOC100829043, LOC100846656, LOC100839763, LOC100826321, LOC104585100, LOC100833724, LOC100839444, LOC100825089, LOC100846531, LOC100833308, LOC100836563, A0A0Q3JH11, LOC100826983, LOC100833652, LOC100829458, A0A0Q3LEZ4, A0A0Q3LKW8, LOC100834014, LOC100827669, LOC100840960, LOC100836912, A0A2K2CHV3, A0A2K2CK81, A0A2K2CQ28, LOC112271777, A0A2K2D2Y2, A0A2K2DN05, I1GT82_BRADI, I1GXF7_BRADI, I1GXY1_BRADI, I1GZW7_BRADI, I1H4T2_BRADI, I1H4X2_BRADI, I1H5E9_BRADI, I1H7R0_BRADI, I1HJA0_BRADI, I1HJZ7_BRADI, I1HLF1_BRADI, I1HMR7_BRADI, I1HU10_BRADI, I1HX05_BRADI, I1I672_BRADI, I1I9M1_BRADI, I1I9Q5_BRADI, I1IAT3_BRADI, I1IDE0_BRADI, I1IX26_BRADI, I1IZR2_BRADI, I1IZW0_BRADI
Mostly uncharacterized, incl. WHIM1 domain, and Hobbit: LOC100830867, A0A0Q3F0F4, LOC100841541, LOC100837501, LOC100827572, LOC100827209, LOC100830980, LOC100829043, LOC100846656, LOC100839763, LOC100826321, LOC100839444, LOC100825089, LOC100846531, LOC100836563, A0A0Q3JH11, LOC100826983, LOC100833652, LOC100829458, A0A0Q3LEZ4, A0A0Q3LKW8, LOC100834014, LOC100827669, LOC100840960, LOC100836912, A0A2K2CK81, A0A2K2CQ28, A0A2K2D2Y2, A0A2K2DN05, I1GT82_BRADI, I1GXF7_BRADI, I1GXY1_BRADI, I1GZW7_BRADI, I1H4T2_BRADI, I1H4X2_BRADI, I1H5E9_BRADI, I1H7R0_BRADI, I1HJA0_BRADI, I1HJZ7_BRADI, I1HLF1_BRADI, I1HMR7_BRADI, I1HU10_BRADI, I1HX05_BRADI, I1I672_BRADI, I1I9M1_BRADI, I1I9Q5_BRADI, I1IAT3_BRADI, I1IDE0_BRADI, I1IX26_BRADI, I1IZR2_BRADI, I1IZW0_BRADI
Mostly uncharacterized, incl. WHIM1 domain, and Hobbit: LOC100841541, LOC100837501, LOC100827572, LOC100827209, LOC100830980, LOC100829043, LOC100846656, LOC100839763, LOC100826321, LOC100839444, LOC100825089, LOC100846531, LOC100836563, A0A0Q3JH11, LOC100826983, LOC100833652, LOC100829458, A0A0Q3LEZ4, LOC100834014, LOC100827669, LOC100840960, LOC100836912, A0A2K2CK81, A0A2K2CQ28, A0A2K2D2Y2, A0A2K2DN05, I1GT82_BRADI, I1GXF7_BRADI, I1GXY1_BRADI, I1GZW7_BRADI, I1H4T2_BRADI, I1H4X2_BRADI, I1H5E9_BRADI, I1H7R0_BRADI, I1HJA0_BRADI, I1HJZ7_BRADI, I1HMR7_BRADI, I1HU10_BRADI, I1HX05_BRADI, I1I672_BRADI, I1I9Q5_BRADI, I1IDE0_BRADI, I1IZR2_BRADI, I1IZW0_BRADI
Mostly uncharacterized, incl. WHIM1 domain, and Hobbit: LOC100841541, LOC100837501, LOC100827572, LOC100830980, LOC100829043, LOC100846656, LOC100839763, LOC100826321, LOC100839444, LOC100825089, LOC100846531, A0A0Q3JH11, LOC100826983, LOC100833652, LOC100829458, A0A0Q3LEZ4, LOC100827669, LOC100840960, LOC100836912, A0A2K2CK81, A0A2K2CQ28, A0A2K2D2Y2, A0A2K2DN05, I1GT82_BRADI, I1GXF7_BRADI, I1GXY1_BRADI, I1GZW7_BRADI, I1H4T2_BRADI, I1H5E9_BRADI, I1H7R0_BRADI, I1HJA0_BRADI, I1HJZ7_BRADI, I1HMR7_BRADI, I1HU10_BRADI, I1HX05_BRADI, I1I672_BRADI, I1IZR2_BRADI, I1IZW0_BRADI
Mixed, incl. WHIM1 domain, and LAIKA domain: LOC100841541, LOC100827572, LOC100846656, LOC100839444, LOC100825089, LOC100846531, LOC100826983, LOC100829458, A0A0Q3LEZ4, LOC100827669, A0A2K2CK81, I1GT82_BRADI, I1GXF7_BRADI, I1GXY1_BRADI, I1GZW7_BRADI, I1H4T2_BRADI, I1HJA0_BRADI, I1HU10_BRADI, I1HX05_BRADI
Mixed, incl. Hpc2-related domain, and WHIM1 domain: LOC100841541, LOC100846656, LOC100825089, LOC100826983, LOC100827669, I1GT82_BRADI, I1GXF7_BRADI, I1H4T2_BRADI, I1HJA0_BRADI, I1HU10_BRADI
Mixed, incl. Extended PHD (ePHD) domain, and CW-type Zinc Finger: LOC100846656, LOC100826983, I1GT82_BRADI, I1GXF7_BRADI, I1H4T2_BRADI
Mixed, incl. LAIKA domain, and Nodulin homeobox protein: LOC100839444, A0A2K2CK81, I1GXY1_BRADI, I1GZW7_BRADI, I1HX05_BRADI
Mixed, incl. Hobbit, and Beige/BEACH domain: LOC100837501, LOC100830980, LOC100829043, LOC100839763, LOC100826321, A0A0Q3JH11, LOC100833652, LOC100840960, LOC100836912, A0A2K2CQ28, A0A2K2D2Y2, A0A2K2DN05, I1H5E9_BRADI, I1H7R0_BRADI, I1HMR7_BRADI, I1I672_BRADI, I1IZR2_BRADI, I1IZW0_BRADI
Mixed, incl. Hobbit, and PXA domain: LOC100830980, LOC100829043, LOC100826321, LOC100833652, LOC100840960, LOC100836912, A0A2K2CQ28, A0A2K2D2Y2, I1H5E9_BRADI, I1H7R0_BRADI, I1HMR7_BRADI, I1I672_BRADI
Mixed, incl. Hobbit, and Vacuolar protein sorting-associated protein 13: LOC100833652, LOC100840960, A0A2K2D2Y2, I1H5E9_BRADI, I1HMR7_BRADI
Mixed, incl. Clustered mitochondria, and Protein NO VEIN, C-terminal: LOC100827209, LOC100836563, LOC100834014, I1I9Q5_BRADI, I1IDE0_BRADI
